Putrescine degradation in Piprites chloris

Class: Amine and polyamine degradation. Proteins placed by automatic annotation (unreviewed entries).

Sub-pathway: N-acetylputrescine from putrescine
Step 1 of 1: diamine N-acetyltransferase (EC 2.3.1.57). Genes: Sat1 (PIPCHL_R02815, A0A7L0J9G0)
  an alkane-alpha,omega-diamine + acetyl-CoA = an N-acetylalkane-alpha,omega-diamine + CoA + H(+) [RHEA:11116]
  spermine + acetyl-CoA = N(1)-acetylspermine + CoA + H(+) [RHEA:33099]
  spermidine + acetyl-CoA = N(1)-acetylspermidine + CoA + H(+) [RHEA:28150]
